L-leucine biosynthesis in Lysobacter capsici AZ78

Class: Amino-acid biosynthesis. Proteins placed by automatic annotation (unreviewed entries).

Sub-pathway: L-leucine from 3-methyl-2-oxobutanoate
Step 1 of 4: 2-isopropylmalate synthase (EC 2.3.3.13). Genes: leuA (AZ78_2152, A0A108U8N9)
  3-methyl-2-oxobutanoate + acetyl-CoA + H2O = (2S)-2-isopropylmalate + CoA + H(+) [RHEA:21524]
Step 2 of 4: 3-isopropylmalate dehydratase (EC 4.2.1.33). Genes: leuC (AZ78_2153, A0A108U8N5), leuD (AZ78_2154, A0A108U8Q2)
  (2R,3S)-3-isopropylmalate = (2S)-2-isopropylmalate [RHEA:32287]
Step 3 of 4: 3-isopropylmalate dehydrogenase (EC 1.1.1.85). Genes: leuB (AZ78_2155, A0A108U8N7)
  (2R,3S)-3-isopropylmalate + NAD(+) = 4-methyl-2-oxopentanoate + CO2 + NADH [RHEA:32271]
Step 4 of 4: branched-chain-amino-acid transaminase (EC 2.6.1.42). Genes: ilvE (AZ78_1933, A0A108U8B3)
  L-leucine + 2-oxoglutarate = 4-methyl-2-oxopentanoate + L-glutamate [RHEA:18321]
  L-valine + 2-oxoglutarate = 3-methyl-2-oxobutanoate + L-glutamate [RHEA:24813]
  L-isoleucine + 2-oxoglutarate = (S)-3-methyl-2-oxopentanoate + L-glutamate [RHEA:24801]
